# Protein homeostasis > ubiquitin-proteasome system > membrane-associated protein degradation > chloroplast-associated protein degradation (CHLORAD) > E3 ubiquitin protein ligase (SP1)

Organism: Sorghum bicolor
Source: MapMan bin assignment (PLAZA 5.0)

Genes assigned to this bin (1):
- LOC8072220 (E3 ubiquitin-protein ligase SP1)

Identifier: 19.2.4.3.1
Parent bin: Protein homeostasis > ubiquitin-proteasome system > membrane-associated protein degradation > chloroplast-associated protein degradation (CHLORAD)
